Organism: Marchantia polymorpha
Source: MapMan bin assignment (PLAZA 5.0)

Genes assigned to this bin (1):
- Mapoly0124s0019

MapMan bin: Vesicle trafficking > ER export trafficking > protein cargo receptor activities > membrane protein cargo receptor (CNIH)
Identifier: 22.1.2.2
Parent bin: Vesicle trafficking > ER export trafficking > protein cargo receptor activities
